Pathway: Selenocompound metabolism - Mucilaginibacter ginsenosidivorax
KEGG pathway mgk00450
Organism: Mucilaginibacter ginsenosidivorax (Prokaryotes > Bacteria > Bacteroidota > Mucilaginibacter)
The steps and any description are KEGG's general ones. This genome's genes are matched to them by orthology.
Class: Metabolism > Metabolism of other amino acids

Reactions
  L-Selenocysteine => L-Alanine + Hydrogen selenide. L-Selenocysteine + Reduced acceptor <=> Hydrogen selenide + L-Alanine + Acceptor (R03599, EC 4.4.1.16). Catalysed by cysteine desulfurase / selenocysteine lyase: FSB76_09275, sufS (FSB76_10855).
  L-Seryl-tRNA(Sec) + Selenophosphoric acid => L-Selenocysteinyl-tRNA(Sec). L-Seryl-tRNA(Sec) + Selenophosphoric acid <=> L-Selenocysteinyl-tRNA(Sec) + Orthophosphate (R08219, EC 2.9.1.1). Catalysed by L-seryl-tRNA(Ser) seleniumtransferase: FSB76_21220.
  Selenate => Adenylyl selenate. ATP + Selenate <=> Diphosphate + Adenylyl selenate (R04929, EC 2.7.7.4). Catalysed by sulfate adenylyltransferase subunit 1: cysN (FSB76_19950); sulfate adenylyltransferase subunit 2: cysD (FSB76_19955).
  Se-Methyl-L-selenocysteine => Methaneselenol. Se-Methyl-L-selenocysteine + H2O <=> Pyruvate + Ammonia + Methaneselenol (R09366, EC 4.4.1.1). Catalysed by cystathionine gamma-lyase: FSB76_22085.
  L-Selenocysteine => L-Selenocystathionine. O-Phosphorylhomoserine + L-Selenocysteine <=> L-Selenocystathionine + Orthophosphate (R04944, EC 2.5.1.48). Catalysed by cystathionine gamma-synthase: FSB76_30915.
  Selenohomocysteine => L-Selenomethionine. Selenohomocysteine + 5-Methyltetrahydropteroyltri-L-glutamate <=> L-Selenomethionine + Tetrahydropteroyltri-L-glutamate (R09365, EC 2.1.1.13, 2.1.1.14). Catalysed by 5-methyltetrahydrofolate--homocysteine methyltransferase: metH (FSB76_15650); 5-methyltetrahydropteroyltriglutamate--homocysteine methyltransferase: metE (FSB76_04030).
  L-Selenomethionine => Methaneselenol. L-Selenomethionine + H2O <=> Methaneselenol + Ammonia + 2-Oxobutanoate (R04770, EC 4.4.1.1). Catalysed by cystathionine gamma-lyase: FSB76_22085.
  L-Selenomethionine => Selenomethionyl-tRNA(Met). ATP + L-Selenomethionine + tRNA(Met) <=> AMP + Diphosphate + Selenomethionyl-tRNA(Met) (R04773, EC 6.1.1.10). Catalysed by methionyl-tRNA synthetase: metG (FSB76_12805).
  L-Selenocysteine => L-Selenocystathionine. O-Succinyl-L-homoserine + L-Selenocysteine <=> L-Selenocystathionine + Succinate (R04946, EC 2.5.1.48). Catalysed by cystathionine gamma-synthase: FSB76_30915.
  Selenite => Hydrogen selenide. Hydrogen selenide + 3 NADP+ + 3 H2O <=> Selenite + 3 NADPH + 5 H+ (R03596, EC 1.8.1.9). Catalysed by thioredoxin reductase (NADPH): FSB76_09230, FSB76_26900, trxB (FSB76_28145).
  Methylselenic acid => Methaneselenol. 2 NADPH + 2 H+ + Methylselenic acid <=> 2 NADP+ + 2 H2O + Methaneselenol (R09372, EC 1.8.1.9). Catalysed by thioredoxin reductase (NADPH): FSB76_09230, FSB76_26900, trxB.
